AGORA2 Bacteroides eggerthii DSM 20697: Purine catabolism
Organism: Bacteroides eggerthii DSM 20697
8 reactions and 7 genes.

1. 5aizc decarboxylase (5AIZCDC), EC 4.1.1.21
   5-amino-1-(5-phospho-D-ribosyl)imidazole-4-carboxylate + proton => 5-amino-1-(5-phospho-D-ribosyl)imidazole + Carbon dioxide  (cytosol)
   Genes: 483216.6.peg.2823

2. 5-Nucleotidase (IMP) (NTD11), EC 3.1.3.5, 3.1.3.99
   Water + IMP => Inosine + hydrogenphosphate  (cytosol)
   Genes: 483216.6.peg.1935 or (483216.6.peg.2643 and 483216.6.peg.2644)

3. Purine-Nucleoside Phosphorylase (Inosine) (PUNP5), EC 2.4.2.1, 2.4.2.15
   Inosine + hydrogenphosphate <=> Hypoxanthine + alpha-D-Ribose 1-phosphate  (cytosol)
   Genes: 483216.6.peg.1092 or 483216.6.peg.478

4. Purine-Nucleoside Phosphorylase (Deoxyinosine) (PUNP6), EC 2.4.2.1, 2.4.2.4
   Deoxyinosine + hydrogenphosphate <=> 2-Deoxy-D-ribose 1-phosphate + Hypoxanthine  (cytosol)
   Genes: 483216.6.peg.1092 or 483216.6.peg.478

5. Purine-Nucleoside Phosphorylase (Deoxyadenosine) (PUNP2), EC 2.4.2.1
   2-deoxyadenosine + hydrogenphosphate <=> 2-Deoxy-D-ribose 1-phosphate + Adenine  (cytosol)
   Genes: 483216.6.peg.1092 or 483216.6.peg.478

6. Purine-Nucleoside Phosphorylase (Deoxyguanosine) (PUNP4), EC 2.4.2.1, 2.4.2.4
   Deoxyguanosine + hydrogenphosphate <=> 2-Deoxy-D-ribose 1-phosphate + Guanine  (cytosol)
   Genes: 483216.6.peg.1092 or 483216.6.peg.478

7. Purine-Nucleoside Phosphorylase (Guanosine) (PUNP3), EC 2.4.2.1, 2.4.2.15
   Guanosine + hydrogenphosphate <=> Guanine + alpha-D-Ribose 1-phosphate  (cytosol)
   Genes: 483216.6.peg.1092 or 483216.6.peg.478

8. Xanthine phosphoribosyltransferase, reversible (XPPTr), EC 2.4.2.22, 2.4.2.8
   Diphosphate + Xanthosine 5-phosphate <=> 5-Phospho-alpha-D-ribose 1-diphosphate + Xanthine  (cytosol)
   Genes: 483216.6.peg.1619